# One carbon pool by folate - Polaribacter pectinis
KEGG pathway ppec00670
Organism: Polaribacter pectinis (Prokaryotes > Bacteria > Bacteroidota > Polaribacter)
Projected from a reference pathway through KEGG orthologs, so not all of it need apply to this organism.
Only part of this genome's gene assignments is listed here.
Class: Metabolism > Metabolism of cofactors and vitamins

C1-unit interconversion, prokaryotes (module M00140, complete in this genome):
1. Tetrahydrofolate <=> 5,10-Methylenetetrahydrofolate. 5,10-Methylenetetrahydrofolate + Glycine + H2O <=> Tetrahydrofolate + L-Serine (R00945, EC 2.1.2.1). Catalysed by glycine hydroxymethyltransferase: H9W90_04660.
2. 5,10-Methylenetetrahydrofolate <=> 5,10-Methenyltetrahydrofolate. 5,10-Methylenetetrahydrofolate + NADP+ <=> 5,10-Methenyltetrahydrofolate + NADPH (R01220, EC 1.5.1.5). Catalysed by methylenetetrahydrofolate dehydrogenase (NADP+) / methenyltetrahydrofolate cyclohydrolase: folD (H9W90_03280).
3. 5,10-Methenyltetrahydrofolate <=> 10-Formyltetrahydrofolate. 5,10-Methenyltetrahydrofolate + H2O <=> 10-Formyltetrahydrofolate + H+ (R01655, EC 3.5.4.9). Catalysed by methylenetetrahydrofolate dehydrogenase (NADP+) / methenyltetrahydrofolate cyclohydrolase: folD.
4. 10-Formyltetrahydrofolate <=> Tetrahydrofolate. Tetrahydrofolate + Formate + ATP <=> ADP + Orthophosphate + 10-Formyltetrahydrofolate (R00943, EC 6.3.4.3). Catalysed by formate--tetrahydrofolate ligase: H9W90_09105.

Methionine degradation (module M00035, complete in this genome):
1. L-Methionine => S-Adenosyl-L-methionine. Orthophosphate + Diphosphate + S-Adenosyl-L-methionine <=> ATP + L-Methionine + H2O (R00177, EC 2.5.1.6). Catalysed by S-adenosylmethionine synthetase: H9W90_09720.
2. S-Adenosyl-L-methionine => S-Adenosyl-L-homocysteine. S-Adenosyl-L-methionine + DNA cytosine <=> S-Adenosyl-L-homocysteine + 5-Methylcytosine in DNA (R04858, EC 2.1.1.37). Catalysed by DNA (cytosine-5)-methyltransferase 1: H9W90_07995.
3. S-Adenosyl-L-homocysteine => L-Homocysteine. S-Adenosyl-L-homocysteine + H2O <=> Adenosine + L-Homocysteine (R00192, EC 3.13.2.1). Catalysed by adenosylhomocysteinase: H9W90_10965.
4. L-Serine + L-Homocysteine => L-Cystathionine. L-Serine + L-Homocysteine <=> L-Cystathionine + H2O (R01290, EC 4.2.1.22). Catalysed by cystathionine beta-synthase: H9W90_05180, H9W90_05710.

Further reactions:
5-Methyltetrahydrofolate <=> Tetrahydrofolate. 5-Methyltetrahydrofolate + L-Homocysteine <=> Tetrahydrofolate + L-Methionine (R00946, EC 2.1.1.13). Catalysed by 5-methyltetrahydrofolate--homocysteine methyltransferase: metH (H9W90_09635), H9W90_09640.
Tetrahydrofolate <=> 5,10-Methylenetetrahydrofolate. [Protein]-S8-aminomethyldihydrolipoyllysine + Tetrahydrofolate <=> Dihydrolipoylprotein + 5,10-Methylenetetrahydrofolate + Ammonia (R04125, EC 2.1.2.10). Catalysed by glycine cleavage system T protein (aminomethyltransferase): gcvT (H9W90_05095).
5,10-Methylenetetrahydrofolate <=> Dihydrofolate. dUMP + 5,10-Methylenetetrahydrofolate <=> Dihydrofolate + dTMP (R02101, EC 2.1.1.45). Catalysed by thymidylate synthase: H9W90_00340.
Dihydrofolate <=> Tetrahydrofolate. Tetrahydrofolate + NAD+ <=> Dihydrofolate + NADH + H+ (R00936, EC 1.5.1.3). Catalysed by dihydrofolate reductase: H9W90_00350.
Dihydrofolate <=> Tetrahydrofolate. Tetrahydrofolate + NADP+ <=> Dihydrofolate + NADPH + H+ (R00939, EC 1.5.1.3). Catalysed by dihydrofolate reductase: H9W90_00350.
5,10-Methylenetetrahydrofolate => 5-Methyltetrahydrofolate. 5-Methyltetrahydrofolate + NAD+ <=> 5,10-Methylenetetrahydrofolate + NADH + H+ (R07168, EC 1.5.1.54). Catalysed by methylenetetrahydrofolate reductase (NADH): metF (H9W90_09630).
5,10-Methenyltetrahydrofolate => Folinic acid. Folinic acid <=> 5,10-Methenyltetrahydrofolate + H2O (R02300, EC 2.1.2.10). Catalysed by glycine cleavage system T protein (aminomethyltransferase): gcvT.
Folinic acid => 5,10-Methenyltetrahydrofolate. ATP + Folinic acid + H+ <=> ADP + Orthophosphate + 5,10-Methenyltetrahydrofolate (R02301, EC 6.3.3.2). Catalysed by glutamate formiminotransferase / 5-formyltetrahydrofolate cyclo-ligase: ftcD (H9W90_03765); 5-formyltetrahydrofolate cyclo-ligase: H9W90_00465.
5-Formiminotetrahydrofolate <=> Tetrahydrofolate. 5-Formiminotetrahydrofolate + L-Glutamate <=> Tetrahydrofolate + N-Formimino-L-glutamate (R02287, EC 2.1.2.5). Catalysed by glutamate formiminotransferase / 5-formyltetrahydrofolate cyclo-ligase: ftcD.
5,10-Methenyltetrahydrofolate => Tetrahydrofolate. 5'-Phosphoribosylglycinamide + 5,10-Methenyltetrahydrofolate + H2O <=> 5'-Phosphoribosyl-N-formylglycinamide + Tetrahydrofolate (R04326, EC 2.1.2.2). Catalysed by phosphoribosylglycinamide formyltransferase 1: H9W90_12360.
Folinic acid => Tetrahydrofolate. Folinic acid + L-Glutamate <=> Tetrahydrofolate + N-Formyl-L-glutamate (R03189, EC 2.1.2.5). Catalysed by glutamate formiminotransferase / 5-formyltetrahydrofolate cyclo-ligase: ftcD.
10-Formyltetrahydrofolate => Tetrahydrofolate. 10-Formyltetrahydrofolate + H2O <=> Formate + Tetrahydrofolate (R00944, EC 3.5.1.10). Catalysed by formyltetrahydrofolate deformylase: purU (H9W90_02845).
10-Formyltetrahydrofolate <=> Tetrahydrofolate. 10-Formyltetrahydrofolate + 5'-Phosphoribosylglycinamide <=> Tetrahydrofolate + 5'-Phosphoribosyl-N-formylglycinamide (R04325, EC 2.1.2.2). Catalysed by phosphoribosylglycinamide formyltransferase 1: H9W90_12360.
10-Formyltetrahydrofolate <=> Tetrahydrofolate. 10-Formyltetrahydrofolate + 1-(5'-Phosphoribosyl)-5-amino-4-imidazolecarboxamide <=> Tetrahydrofolate + 1-(5'-Phosphoribosyl)-5-formamido-4-imidazolecarboxamide (R04560, EC 2.1.2.3). Catalysed by phosphoribosylaminoimidazolecarboxamide formyltransferase / IMP cyclohydrolase: purH (H9W90_11105).
Folate => Tetrahydrofolate. Tetrahydrofolate + 2 NAD+ <=> Folate + 2 NADH + 2 H+ (R00937, EC 1.5.1.3). Catalysed by dihydrofolate reductase: H9W90_00350.
Folate => Tetrahydrofolate. Tetrahydrofolate + 2 NADP+ <=> Folate + 2 NADPH + 2 H+ (R00940, EC 1.5.1.3). Catalysed by dihydrofolate reductase: H9W90_00350.
Folate <=> Dihydrofolate. Dihydrofolate + NAD+ <=> Folate + NADH + H+ (R02235, EC 1.5.1.3). Catalysed by dihydrofolate reductase: H9W90_00350.
Folate <=> Dihydrofolate. Dihydrofolate + NADP+ <=> Folate + NADPH + H+ (R02236, EC 1.5.1.3). Catalysed by dihydrofolate reductase: H9W90_00350.

Other genes on the map:
gcvP (H9W90_08210): aminomethyl-transferring glycine dehydrogenase [K00281; EC 1.4.4.2]
lpdA (H9W90_02940): dihydrolipoyl dehydrogenase [K00382; EC 1.8.1.4]
lpdA (H9W90_10900): dihydrolipoyl dehydrogenase [K00382; EC 1.8.1.4]
gcvH (H9W90_14360): glycine cleavage system protein GcvH [K02437]

Modules complete in this genome:
Methionine degradation (M00035)
C1-unit interconversion, prokaryotes (M00140)
Glycine cleavage system (M00621)
